L-serine biosynthesis in Geotalea daltonii FRC-32

Class: Amino-acid biosynthesis. Proteins placed by automatic annotation (unreviewed entries).

Sub-pathway: L-serine from 3-phospho-D-glycerate
Step 1 of 3: phosphoglycerate dehydrogenase (EC 1.1.1.95); 2-oxoglutarate reductase (EC 1.1.1.399). Genes: serA (Geob_3435, B9M5L9)
  (2R)-3-phosphoglycerate + NAD(+) = 3-phosphooxypyruvate + NADH + H(+) [RHEA:12641]
  (R)-2-hydroxyglutarate + NAD(+) = 2-oxoglutarate + NADH + H(+) [RHEA:49612]
